A KEGG organism pathway
Organism: Momordica charantia (bitter melon) (Eukaryotes > Plants > Eudicots > Cucumber family)
The steps and any description are KEGG's general ones. This genome's genes are matched to them by orthology.

[Interactions and regulation (reference wiring, genes placed by orthology)]
The complex of 111009311 [PHYB] + 111023303 [PIF3] induces expression of 111023811 [LHY].
111023811 [LHY] represses expression of TOC1/111007375 [TOC1] and 111011767 [TCP21].
TOC1/111007375 [TOC1] inhibits 111011767 [TCP21].
TOC1/111007375 [TOC1] represses expression of 111006291 [GI]/111013518 [GI].
111023303 [PIF3] binds 111009311 [PHYB].
ELF3/111017652 [ELF3] inhibits 111009311 [PHYB].
111009311 [PHYB] changes state to 111009311 [PHYB].
PRR7 represses expression of 111023811 [LHY].
PRR5 represses expression of 111023811 [LHY].
PHYA changes state to PHYA.
111023303 [PIF3] binds PHYA.
CRY1/CRY2 inhibits the complex of COP1/111012608 [RFWD2] + ELF3/111017652 [ELF3] and the complex of COP1/111012608 [RFWD2] + SPA2/111010399 [SPA3_4].
The complex of COP1/111012608 [RFWD2] + SPA2/111010399 [SPA3_4] inhibits 111004810 [HY5]/111012541 [HY5] by ubiquitination.
The complex of COP1/111012608 [RFWD2] + ELF3/111017652 [ELF3] inhibits 111006291 [GI]/111013518 [GI] by ubiquitination.
111006291 [GI]/111013518 [GI] activates the complex of FKF1 + 111006291 [GI]/111013518 [GI] and the complex of ZTL + 111006291 [GI]/111013518 [GI].
The complex of ZTL + 111006291 [GI]/111013518 [GI] inhibits TOC1/111007375 [TOC1] by ubiquitination.

[Genes]
111009311: phytochrome B-like [K12121]
PHYA (111024646): phytochrome [K12120]
111023303: transcription factor PIF3-like [K12126]
ELF3 (111004716): protein EARLY FLOWERING 3 [K12125]
111017652: protein HEADING DATE 3B-like [K12125]
PRR7 (111013722): two-component response regulator-like APRR7 [K12129]
PRR5 (111009334): two-component response regulator-like APRR3 [K12130]
111023811: protein LHY [K12133]
111005000: casein kinase II subunit alpha-2-like [K03097; EC 2.7.11.1]
111005613: casein kinase II subunit alpha-like [K03097; EC 2.7.11.1]
111005795: casein kinase II subunit alpha-2 [K03097; EC 2.7.11.1]
CKB4 (111022799): putative casein kinase II subunit beta-4 [K03115]
CKB2 (111024769): casein kinase II subunit beta-1-like isoform X1 [K03115]
111011767: transcription factor TCP21-like [K16221]
111007375: two-component response regulator-like APRR1 [K12127]
TOC1 (111008580): two-component response regulator-like APRR1 [K12127]
ZTL (111020875): adagio protein 1 [K12115]
111006291: protein GIGANTEA-like [K12124]
111013518: protein GIGANTEA-like isoform X1 [K12124]
111009641: chalcone synthase-like [K00660; EC 2.3.1.74]
CRY1 (111008565): cryptochrome-1 isoform X1 [K12118]
CRY2 (111009588): cryptochrome-1 [K12119]
111012608: E3 ubiquitin-protein ligase COP1-like [K10143; EC 2.3.2.27]
COP1 (111017985): E3 ubiquitin-protein ligase COP1 [K10143; EC 2.3.2.27]
FKF1 (111015944): adagio protein 3 isoform X1 [K12116]
FT (111018250): protein HEADING DATE 3A [K16223]
SPA2 (111015276): protein SPA1-RELATED 2 [K16240]
111010399: protein SPA1-RELATED 3-like isoform X1 [K26557]
111004810: transcription factor HY5-like [K16241]
111012541: transcription factor HY5-like isoform X1 [K16241]

This pathway is Circadian rhythm - plant - Momordica charantia (bitter melon).
KEGG pathway mcha04712
Class: Organismal Systems > Environmental adaptation
